# Cellular respiration > oxidative phosphorylation > cytochrome c > CCM cytochrome c maturation system (system I) > CcmABC complex > ATP-binding component CcmA

Organism: Malus domestica
Source: MapMan bin assignment (PLAZA 5.0)

Genes assigned to this bin (3):
- MD00G1161600
- MD02G1010200
- MD15G1155200

Identifier: 2.4.4.2.1.1
Parent bin: Cellular respiration > oxidative phosphorylation > cytochrome c > CCM cytochrome c maturation system (system I) > CcmABC complex
